One subsystem of AGORA2 Pyramidobacter piscolens W5455, a genome-scale metabolic model of Pyramidobacter piscolens W5455, version 2.01: 7 reactions and 10 genes.
Reactions are grouped by the subsystem they have in other AGORA2 strains.

reaction | equation | compartment | EC | gene rule | PMID
glutamate racemase | D-Glutamate <-> L-glutamate | cytoplasm | 5.1.1.3 | 352165.3.1212.peg | -
Glutamine Synthetase | ATP + L-glutamate + Ammonium -> ADP + L-glutamine + H+ + phosphate | cytoplasm | 6.3.1.2 | 352165.3.1911_18.peg or 352165.3.494_19.peg | -
L-Glutamate:NADP+ oxidoreductase (transaminating) | 2 L-glutamate + NADP+ <-> 2-Oxoglutarate + L-glutamine + H+ + NADPH | cytoplasm | 1.4.1.13 | unknown gene and (g.1034.peg.1363 or g.1034.peg.1755) | -
glutamate dehydrogenase (NADP) | L-glutamate + H2O + NADP+ <-> 2-Oxoglutarate + H+ + NADPH + Ammonium | cytoplasm | 1.4.1.4 | 352165.3.462.peg | -
glutamate synthase (NADH2) | 2-Oxoglutarate + L-glutamine + H+ + NADH -> 2 L-glutamate + NAD+ | cytoplasm | 1.4.1.13 | 352165.3.2144_2.peg or 352165.3.2390_2.peg | -
glutamate dehydrogenase (NAD) | L-glutamate + H2O + NAD+ -> 2-Oxoglutarate + H+ + NADH + Ammonium | cytoplasm | 1.4.1.4 | 352165.3.462.peg | -
glutamate synthase (NADPH) | 2-Oxoglutarate + L-glutamine + H+ + NADPH -> 2 L-glutamate + NADP+ | cytoplasm | 1.4.1.13 | 352165.3.peg.2144 or 352165.3.peg.2390 | -

Subsystem: Glutamate metabolism